AMP biosynthesis via salvage pathway in Carbonactinospora thermoautotrophica

Class: Purine metabolism. Proteins placed by automatic annotation (unreviewed entries).

Sub-pathway: AMP from ADP
Step 1 of 1: adenylate kinase (EC 2.7.4.3). Genes: adk (LI90_3731, A0A132MXQ5)
  AMP + ATP = 2 ADP [RHEA:12973]

Sub-pathway: AMP from adenine
Step 1 of 1: adenine phosphoribosyltransferase (EC 2.4.2.7). Genes: apt (LI90_1685, A0A132NAQ0)
  AMP + diphosphate = 5-phospho-alpha-D-ribose 1-diphosphate + adenine [RHEA:16609]
